A KEGG organism pathway
Organism: Mycobacterium shigaense (Prokaryotes > Bacteria > Actinomycetota > Mycobacterium)
Genes are placed on KEGG's reference pathway by orthology. The organism may not use every step.

## Reactions
* cis-4-Hydroxy-D-proline => 1-Pyrroline-4-hydroxy-2-carboxylate. cis-4-Hydroxy-D-proline + Oxygen <=> 1-Pyrroline-4-hydroxy-2-carboxylate + Hydrogen peroxide (R04221, EC 1.4.3.3). Catalysed by D-amino-acid oxidase: MSG_02264.
* D-Ornithine => 5-Amino-2-oxopentanoic acid. D-Ornithine + H2O + Oxygen <=> 5-Amino-2-oxopentanoic acid + Ammonia + Hydrogen peroxide (R02457, EC 1.4.3.3). Catalysed by D-amino-acid oxidase: MSG_02264.
* D-Arginine => 5-Guanidino-2-oxopentanoate. D-Arginine + H2O + Oxygen <=> 5-Guanidino-2-oxopentanoate + Ammonia + Hydrogen peroxide (R02923, EC 1.4.3.3). Catalysed by D-amino-acid oxidase: MSG_02264.
* L-Alanine <=> D-Alanine (R00401, EC 5.1.1.1). Catalysed by alanine racemase: alr (MSG_01012).
* D-Alanine => D-Alanyl-D-alanine. ATP + 2 D-Alanine <=> ADP + Orthophosphate + D-Alanyl-D-alanine (R01150, EC 6.3.2.4). Catalysed by D-alanine-D-alanine ligase: ddl (MSG_01592).
* D-Glutamine => D-Glutamate. D-Glutamine + H2O <=> D-Glutamate + Ammonia (R01579, EC 3.5.1.2). Catalysed by phosphoribosylformylglycinamidine synthase subunit PurQ / glutaminase: purQ (MSG_04408).
* D-Glutamate => UDP-N-acetylmuramoyl-L-alanyl-D-glutamate. ATP + UDP-N-acetylmuramoyl-L-alanine + D-Glutamate <=> ADP + Orthophosphate + UDP-N-acetylmuramoyl-L-alanyl-D-glutamate (R02783, EC 6.3.2.9). Catalysed by UDP-N-acetylmuramoylalanine--D-glutamate ligase: murD (MSG_03046).
* L-Glutamate <=> D-Glutamate (R00260, EC 5.1.1.3). Catalysed by glutamate racemase: murI (MSG_03634).
* D-Proline => 1-Pyrroline-2-carboxylate. D-Proline + Oxygen <=> 1-Pyrroline-2-carboxylate + Hydrogen peroxide (R02894, EC 1.4.3.3). Catalysed by D-amino-acid oxidase: MSG_02264.
* LL-2,6-Diaminoheptanedioate <=> meso-2,6-Diaminoheptanedioate (R02735, EC 5.1.1.7). Catalysed by diaminopimelate epimerase: dapF (MSG_01804).
* meso-2,6-Diaminoheptanedioate => L-Lysine. meso-2,6-Diaminoheptanedioate <=> L-Lysine + CO2 (R00451, EC 4.1.1.20). Catalysed by diaminopimelate decarboxylase: lysA_1 (MSG_03682), lysA_2 (MSG_03992).

## Compounds on the reference map, across all species
Pyruvate; L-Glutamate; 2-Oxoglutarate; Oxaloacetate; Glycine; L-Alanine; L-Lysine; L-Aspartate; L-Arginine; L-Glutamine; L-Serine; L-Methionine; L-Ornithine; L-Phenylalanine; Acetaldehyde; L-Cysteine; D-Alanine; Putrescine; L-Histidine; L-Proline; Phenylpyruvate; L-Threonine; D-Glutamate; D-Aspartate; 5-Aminopentanoate; 2,5-Dioxopentanoate; D-Ornithine; N-Acetyl-L-glutamate; LL-2,6-Diaminoheptanedioate; meso-2,6-Diaminoheptanedioate; UDP-N-acetylmuramoyl-L-alanyl-D-glutamate; D-Lysine; D-Serine; D-Proline; D-Arginine; D-Cysteine; D-Glutamine; D-Threonine; D-Methionine; D-Alanyl-D-alanine; 5-Amino-2-oxopentanoic acid; Hydroxyproline; 4-Methylthio-2-oxobutanoic acid; Bacitracin; Cadaverine; D-Lombricine; 5-Oxo-D-proline; D-Phenylalanine; N-Phospho-D-lombricine; 6-Amino-2-oxohexanoate; 2-Amino-4-oxopentanoic acid; cis-4-Hydroxy-D-proline; 1-Pyrroline-2-carboxylate; 5-Guanidino-2-oxopentanoate; 5-D-Glutamyl-D-glutamyl-peptide; (2R,4S)-2,4-Diaminopentanoate; O-D-Alanyl-poly(ribitol phosphate); 1-Pyrroline-4-hydroxy-2-carboxylate; D-Alanyl-alanyl-poly(glycerolphosphate); (2R,5S)-2,5-Diaminohexanoate; N-Acetyl-D-phenylalanine; 2-Amino-5-oxohexanoate; Linatine; 2-Oxo-4-hydroxy-5-aminovalerate; Pyrrole-2-carboxylate; D-Histidine; Staphylopine; (2S)-2-Amino-4-{[(1R)-1-carboxy-2-(1H-imidazol-4-yl)ethyl]amino}butanoate; N-Acetyl-D-glutamate

This pathway is D-Amino acid metabolism - Mycobacterium shigaense.
KEGG pathway mshg00470
Class: Metabolism > Metabolism of other amino acids

## Related pathways
* Glycolysis / Gluconeogenesis; Citrate cycle (TCA cycle); Alanine, aspartate and glutamate metabolism; Glycine, serine and threonine metabolism; Cysteine and methionine metabolism; Lysine biosynthesis; Lysine degradation; Arginine and proline metabolism; Histidine metabolism; Phenylalanine metabolism; Peptidoglycan biosynthesis; Pyruvate metabolism
